A KEGG organism pathway
Organism: Janibacter alittae (Prokaryotes > Bacteria > Actinomycetota > Janibacter)
Projected from a reference pathway through KEGG orthologs, so not all of it need apply to this organism.
Only part of this genome's gene assignments is listed here.

Reactions
  5-Fluoromuconolactone => 2-Maleylacetate. 5-Fluoromuconolactone + H2O <=> 2-Maleylacetate + Hydrofluoric acid (R08120, EC 3.1.1.45). Catalysed by carboxymethylenebutenolidase: V1351_14260.
  4-Fluoromuconolactone => 2-Maleylacetate. 4-Fluoromuconolactone + H2O <=> 2-Maleylacetate + Hydrofluoric acid (R08121, EC 3.1.1.45). Catalysed by carboxymethylenebutenolidase: V1351_14260.

This pathway is Fluorobenzoate degradation - Janibacter alittae.
KEGG pathway jai00364
Class: Metabolism > Xenobiotics biodegradation and metabolism
